Pathway: Pentose phosphate pathway - Kingella kingae
KEGG pathway kki00030
Organism: Kingella kingae (Prokaryotes > Bacteria > Betaproteobacteria > Kingella)
Genes are placed on KEGG's reference pathway by orthology. The organism may not use every step.
Only part of this genome's gene assignments is listed here.
Class: Metabolism > Carbohydrate metabolism

The pentose phosphate pathway is a process of glucose turnover that produces NADPH as reducing equivalents and pentoses as essential parts of nucleotides. There are two different phases in the pathway. One is irreversible oxidative phase in which glucose-6P is converted to ribulose-5P by oxidative decarboxylation, and NADPH is generated. The other is reversible non-oxidative phase in which phosphorylated sugars are interconverted to generate xylulose-5P, ribulose-5P, and ribose-5P. Phosphoribosyl pyrophosphate (PRPP) formed from ribose-5P is an activated compound used in the biosynthesis of histidine and purine/pyrimidine nucleotides. This pathway map also shows the Entner-Doudoroff pathway where 6-P-gluconate is dehydrated and then cleaved into pyruvate and glyceraldehyde-3P.

Pentose phosphate pathway (Pentose phosphate cycle) (module M00004, complete in this genome):
1. beta-D-Glucose 6-phosphate => D-Glucono-1,5-lactone 6-phosphate. beta-D-Glucose 6-phosphate + NADP+ <=> D-Glucono-1,5-lactone 6-phosphate + NADPH + H+ (R02736, EC 1.1.1.363, 1.1.1.49). Catalysed by glucose-6-phosphate 1-dehydrogenase: zwf (KKKWG1_0872). Alternatively: beta-D-Glucose 6-phosphate + NAD+ <=> D-Glucono-1,5-lactone 6-phosphate + NADH + H+ (R10907, EC 1.1.1.363). Catalysed by glucose-6-phosphate 1-dehydrogenase: zwf.
2. D-Glucono-1,5-lactone 6-phosphate => 6-Phospho-D-gluconate. D-Glucono-1,5-lactone 6-phosphate + H2O <=> 6-Phospho-D-gluconate (R02035, EC 3.1.1.31). Catalysed by 6-phosphogluconolactonase: pgl (KKKWG1_0874).
3. 6-Phospho-D-gluconate => D-Ribulose 5-phosphate. 6-Phospho-D-gluconate + NADP+ <=> D-Ribulose 5-phosphate + CO2 + NADPH + H+ (R01528, EC 1.1.1.44). Catalysed by 6-phosphogluconate dehydrogenase: gnd (KKKWG1_0277). Alternatively: 6-Phospho-D-gluconate + NAD+ <=> D-Ribulose 5-phosphate + CO2 + NADH + H+ (R10221, EC 1.1.1.343). Catalysed by 6-phosphogluconate dehydrogenase: gnd.
4. D-Ribulose 5-phosphate <=> D-Xylulose 5-phosphate (R01529, EC 5.1.3.1). Catalysed by ribulose-phosphate 3-epimerase: rpe (KKKWG1_1294).
5. From the product of step 3: D-Ribulose 5-phosphate <=> D-Ribose 5-phosphate. D-Ribose 5-phosphate <=> D-Ribulose 5-phosphate (R01056, EC 5.3.1.6). Catalysed by ribose 5-phosphate isomerase A: rpiA (KKKWG1_0513).
6. D-Ribose 5-phosphate + D-Xylulose 5-phosphate <=> Sedoheptulose 7-phosphate + D-Glyceraldehyde 3-phosphate. Sedoheptulose 7-phosphate + D-Glyceraldehyde 3-phosphate <=> D-Ribose 5-phosphate + D-Xylulose 5-phosphate (R01641, EC 2.2.1.1). Catalysed by transketolase: tktA (KKKWG1_1933).
7. Sedoheptulose 7-phosphate + D-Glyceraldehyde 3-phosphate <=> D-Erythrose 4-phosphate + D-Fructose 6-phosphate (R08575, EC 2.2.1.2). Catalysed by transaldolase: tal (KKKWG1_1464).
8. D-Erythrose 4-phosphate + D-Xylulose 5-phosphate <=> D-Fructose 6-phosphate + D-Glyceraldehyde 3-phosphate. D-Fructose 6-phosphate + D-Glyceraldehyde 3-phosphate <=> D-Erythrose 4-phosphate + D-Xylulose 5-phosphate (R01067, EC 2.2.1.1). Catalysed by transketolase: tktA.
9. D-Fructose 6-phosphate <=> alpha-D-Glucose 6-phosphate. alpha-D-Glucose 6-phosphate <=> D-Fructose 6-phosphate (R13199, EC 5.3.1.9). Catalysed by glucose-6-phosphate isomerase: pgi (KKKWG1_0887).
10. alpha-D-Glucose 6-phosphate <=> beta-D-Glucose 6-phosphate (R02739, EC 5.3.1.9). Catalysed by glucose-6-phosphate isomerase: pgi.

Entner-Doudoroff pathway, glucose-6P => glyceraldehyde-3P + pyruvate (module M00008, complete in this genome):
1. beta-D-Glucose 6-phosphate => D-Glucono-1,5-lactone 6-phosphate. Reaction R02736 (zwf), as in step 1 of module M00004.
2. D-Glucono-1,5-lactone 6-phosphate => 6-Phospho-D-gluconate. Reaction R02035 (pgl), as in step 2 of module M00004.
3. 6-Phospho-D-gluconate => 2-Dehydro-3-deoxy-6-phospho-D-gluconate. 6-Phospho-D-gluconate <=> 2-Dehydro-3-deoxy-6-phospho-D-gluconate + H2O (R02036, EC 4.2.1.12). Catalysed by phosphogluconate dehydratase: edd (KKKWG1_2084).
4. 2-Dehydro-3-deoxy-6-phospho-D-gluconate <=> D-Glyceraldehyde 3-phosphate + Pyruvate (R05605, EC 4.1.2.14). Catalysed by 2-dehydro-3-deoxyphosphogluconate aldolase / (4S)-4-hydroxy-2-oxoglutarate aldolase: eda (KKKWG1_2044).

Further reactions:
- D-Fructose 1,6-bisphosphate <=> D-Glyceraldehyde 3-phosphate. D-Fructose 1,6-bisphosphate <=> Glycerone phosphate + D-Glyceraldehyde 3-phosphate (R01068, EC 4.1.2.13). Catalysed by fructose-bisphosphate aldolase, class II: fda (KKKWG1_2037).
- D-Ribose 5-phosphate <=> 5-Phospho-alpha-D-ribose 1-diphosphate. ATP + D-Ribose 5-phosphate <=> AMP + 5-Phospho-alpha-D-ribose 1-diphosphate (R01049, EC 2.7.6.1). Catalysed by ribose-phosphate pyrophosphokinase: prs (KKKWG1_1834).
- D-Xylulose 5-phosphate => D-Glyceraldehyde 3-phosphate. D-Xylulose 5-phosphate + Orthophosphate <=> Acetyl phosphate + D-Glyceraldehyde 3-phosphate + H2O (R01621, EC 4.1.2.9). Catalysed by xylulose-5-phosphate/fructose-6-phosphate phosphoketolase: KKKWG1_0246.
- D-Fructose 1,6-bisphosphate => D-Fructose 6-phosphate. D-Fructose 1,6-bisphosphate + H2O <=> D-Fructose 6-phosphate + Orthophosphate (R00762, EC 3.1.3.11). Catalysed by fructose-1,6-bisphosphatase I: fbp (KKKWG1_1949).
- alpha-D-Glucose 6-phosphate <=> beta-D-Fructose 6-phosphate (R02740, EC 5.3.1.9). Catalysed by glucose-6-phosphate isomerase: pgi.
- D-Gluconic acid => 6-Phospho-D-gluconate. ATP + D-Gluconic acid <=> ADP + 6-Phospho-D-gluconate (R01737, EC 2.7.1.12). Catalysed by gluconokinase: gntK (KKKWG1_2026).
- 2-Amino-2-deoxy-D-gluconate => 2-Dehydro-3-deoxy-D-gluconate. 2-Amino-2-deoxy-D-gluconate <=> 2-Dehydro-3-deoxy-D-gluconate + Ammonia (R01544, EC 4.3.1.9). Catalysed by glucosaminate ammonia-lyase: trxB (KKKWG1_1505).
- 2-Deoxy-D-ribose 5-phosphate <=> D-Glyceraldehyde 3-phosphate. 2-Deoxy-D-ribose 5-phosphate <=> D-Glyceraldehyde 3-phosphate + Acetaldehyde (R01066, EC 4.1.2.4). Catalysed by deoxyribose-phosphate aldolase: deoC (KKKWG1_1390).

Modules complete in this genome:
- Pentose phosphate pathway (Pentose phosphate cycle) (M00004)
- PRPP biosynthesis, ribose-5P => PRPP (M00005)
- Pentose phosphate pathway, oxidative phase, glucose-6P => ribulose-5P (M00006)
- Pentose phosphate pathway, non-oxidative phase, fructose-6P => ribose-5P (M00007)
- Entner-Doudoroff pathway, glucose-6P => glyceraldehyde-3P + pyruvate (M00008)
